# Sobic.002G279100 targets

Organism: Sorghum bicolor
Source: PlantRegMap
Method: promoter scan with the factor's binding motif, no further support

Genes with the motif in their promoter (651):
Sobic.005G035200, Sobic.002G083900, Sobic.001G413300, Sobic.004G116200, Sobic.009G240400, Sobic.004G296600, Sobic.006G063800, Sobic.004G081100, Sobic.009G089800, Sobic.003G272101, Sobic.008G013000, Sobic.001G024900, Sobic.010G060100, Sobic.009G215300, Sobic.001G135950, Sobic.002G394200, Sobic.002G007250, Sobic.008G075533, Sobic.003G310900, Sobic.002G360701, Sobic.005G176600, Sobic.010G195100, Sobic.003G166625, Sobic.K007150, Sobic.009G112450,
Sobic.005G227800, Sobic.005G106800, Sobic.004G136901, Sobic.009G143200, Sobic.010G055900, Sobic.002G085200, Sobic.005G163932, Sobic.002G347100, Sobic.010G202600, Sobic.006G257300, Sobic.001G339700, Sobic.009G180500, Sobic.007G063300, Sobic.010G222666, Sobic.009G171400, Sobic.010G140150, Sobic.001G224600, Sobic.006G174100, Sobic.006G036632, Sobic.005G181400, Sobic.009G088550, Sobic.006G220300, Sobic.010G082900, Sobic.010G273500, Sobic.001G158966,
Sobic.008G026000, Sobic.003G380200, Sobic.010G230500, Sobic.002G329500, Sobic.005G147400, Sobic.006G246400, Sobic.010G169250, Sobic.002G201700, Sobic.004G099800, Sobic.004G200501, Sobic.009G051101, Sobic.004G132350, Sobic.007G113533, Sobic.010G246500, Sobic.001G205500, Sobic.007G126400, Sobic.003G423800, Sobic.007G161300, Sobic.002G128700, Sobic.003G401500, Sobic.009G132700, Sobic.009G249900, Sobic.010G023600, Sobic.002G094400, Sobic.003G055500,
Sobic.003G383200, Sobic.009G046300, Sobic.009G223500, Sobic.001G473300, Sobic.005G148000, Sobic.003G065201, Sobic.001G101900, Sobic.002G404400, Sobic.002G047600, Sobic.007G103600, Sobic.010G071100, Sobic.007G115500, Sobic.001G278000, Sobic.003G264500, Sobic.010G133450, Sobic.001G179000, Sobic.001G390000, Sobic.005G206000, Sobic.004G264400, Sobic.001G275450, Sobic.003G347100, Sobic.009G203500, Sobic.001G228600, Sobic.006G085500, Sobic.009G168500,
Sobic.004G129750, Sobic.002G197000, Sobic.007G151600, Sobic.001G142700, Sobic.001G134500, Sobic.004G147950, Sobic.002G158150, Sobic.002G063201, Sobic.004G001400, Sobic.003G052200, Sobic.002G277000, Sobic.008G120233, Sobic.004G018800, Sobic.001G344700, Sobic.010G257800, Sobic.001G491200, Sobic.006G018200, Sobic.005G133166, Sobic.005G130051, Sobic.007G034600, Sobic.003G290900, Sobic.007G006900, Sobic.006G232900, Sobic.004G080500, Sobic.007G099800,
Sobic.001G021900, Sobic.003G128350, Sobic.007G104300, Sobic.002G385300, Sobic.006G001650, Sobic.004G120233, Sobic.006G016800, Sobic.003G259700, Sobic.001G493001, Sobic.008G094500, Sobic.007G027100, Sobic.002G097100, Sobic.002G105800, Sobic.004G124700, Sobic.002G210700, Sobic.009G141700, Sobic.005G189000, Sobic.008G091300, Sobic.008G120600, Sobic.003G048600, Sobic.004G070400, Sobic.003G129200, Sobic.001G221950, Sobic.001G141900, Sobic.002G061666,
Sobic.003G074400, Sobic.005G096500, Sobic.005G110565, Sobic.002G240100, Sobic.001G369600, Sobic.006G056900, Sobic.002G156500, Sobic.002G006200, Sobic.005G089200, Sobic.010G034500, Sobic.008G180701, Sobic.004G181200, Sobic.008G191500, Sobic.004G261300, Sobic.004G095800, Sobic.003G379450, Sobic.004G007100, Sobic.007G125000, Sobic.010G147500, Sobic.001G178500, Sobic.004G150650, Sobic.009G123000, Sobic.010G194400, Sobic.010G008433, Sobic.007G140500,
Sobic.008G057200, Sobic.006G253600, Sobic.004G028800, Sobic.005G110433, Sobic.010G000200, Sobic.003G354232, Sobic.010G049100, Sobic.006G225500, Sobic.007G115200, Sobic.005G139400, Sobic.003G391400, Sobic.003G150800, Sobic.004G133850, Sobic.002G111200, Sobic.001G452400, Sobic.001G122000, Sobic.003G114500, Sobic.006G060100, Sobic.007G116733, Sobic.008G099600, Sobic.003G187300, Sobic.009G067800, Sobic.006G193801, Sobic.007G039800, Sobic.004G054300,
Sobic.004G257800, Sobic.004G074900, Sobic.009G020500, Sobic.010G228400, Sobic.001G265400, Sobic.007G000050, Sobic.007G058800, Sobic.007G196800, Sobic.002G038300, Sobic.006G138900, Sobic.004G130948, Sobic.003G107700, Sobic.010G051700, Sobic.007G087800, Sobic.002G045850, Sobic.009G125400, Sobic.003G109400, Sobic.002G130601, Sobic.001G163500, Sobic.001G218900, Sobic.002G199850, Sobic.001G280100, Sobic.003G068700, Sobic.004G308100, Sobic.002G058100,
Sobic.004G007600, Sobic.010G168200, Sobic.008G101500, Sobic.001G300033, Sobic.003G293800, Sobic.003G175633, Sobic.010G168301, Sobic.003G143401, Sobic.001G299150, Sobic.006G067800, Sobic.003G374300, Sobic.007G037100, Sobic.004G152900, Sobic.001G275950, Sobic.003G143300, Sobic.005G088100, Sobic.003G191750, Sobic.003G123950, Sobic.006G251000, Sobic.001G362200, Sobic.004G322300, Sobic.005G001100, Sobic.010G083000, Sobic.001G261517, Sobic.004G116100,
Sobic.010G140750, Sobic.004G192450, Sobic.005G132033, Sobic.008G089900, Sobic.001G429100, Sobic.005G060200, Sobic.001G053601, Sobic.001G357300, Sobic.007G038250, Sobic.006G030600, Sobic.001G087300, Sobic.005G228900, Sobic.008G112400, Sobic.006G091000, Sobic.008G097100, Sobic.001G139300, Sobic.010G158400, Sobic.001G187600, Sobic.001G446850, Sobic.003G033600, Sobic.001G059800, Sobic.006G043101, Sobic.006G280200, Sobic.009G099100, Sobic.009G095400,
Sobic.001G375650, Sobic.003G268600, Sobic.007G039870, Sobic.006G188100, Sobic.006G073600, Sobic.002G156800, Sobic.003G228200, Sobic.002G068100, Sobic.008G164101, Sobic.003G224000, Sobic.008G166700, Sobic.002G409100, Sobic.001G261472, Sobic.005G099150, Sobic.004G288200, Sobic.005G083220, Sobic.005G129600, Sobic.007G113950, Sobic.001G096600, Sobic.009G122325, Sobic.004G293200, Sobic.001G375100, Sobic.003G146450, Sobic.008G096900, Sobic.004G136333,
Sobic.001G019000, Sobic.008G006500, Sobic.006G259600, Sobic.010G165925, Sobic.002G309900, Sobic.002G100200, Sobic.008G072850, Sobic.010G134801, Sobic.006G058500, Sobic.002G299700, Sobic.004G052500, Sobic.003G228000, Sobic.005G090500, Sobic.003G115200, Sobic.001G396300, Sobic.008G107600, Sobic.009G014100, Sobic.009G075300, Sobic.010G173100, Sobic.007G130500, Sobic.008G122001, Sobic.006G103000, Sobic.006G204600, Sobic.010G200600, Sobic.003G275000,
Sobic.008G161601, Sobic.002G203401, Sobic.007G118400, Sobic.003G441000, Sobic.010G244100, Sobic.009G045400, Sobic.006G107000, Sobic.009G072800, Sobic.004G283400, Sobic.010G129900, Sobic.008G173300, Sobic.002G080400, Sobic.001G350300, Sobic.002G311700, Sobic.004G314300, Sobic.003G072300, Sobic.009G150300, Sobic.003G204900, Sobic.007G193400, Sobic.004G291800, Sobic.009G073600, Sobic.005G034900, Sobic.001G050800, Sobic.004G117900, Sobic.010G166700,
Sobic.002G022000, Sobic.003G162000, Sobic.004G273500, Sobic.006G076601, Sobic.010G144600, Sobic.004G023600, Sobic.005G001800, Sobic.004G099050, Sobic.006G025350, Sobic.004G139450, Sobic.010G241500, Sobic.005G110538, Sobic.004G013400, Sobic.002G175300, Sobic.010G030900, Sobic.004G217700, Sobic.002G087400, Sobic.005G184000, Sobic.008G110900, Sobic.008G184201, Sobic.002G142000, Sobic.002G054800, Sobic.007G139000, Sobic.009G161500, Sobic.002G346000,
Sobic.004G277501, Sobic.006G100000, Sobic.001G256500, Sobic.002G126300, Sobic.002G143450, Sobic.003G166875, Sobic.006G276600, Sobic.007G130100, Sobic.001G441700, Sobic.001G004550, Sobic.008G109100, Sobic.004G052401, Sobic.010G174300, Sobic.005G217766, Sobic.001G366900, Sobic.004G066800, Sobic.005G097800, Sobic.003G043650, Sobic.010G188400, Sobic.010G025300, Sobic.009G063000, Sobic.002G336900, Sobic.002G010200, Sobic.001G521500, Sobic.008G167000,
Sobic.010G160500, Sobic.004G072300, Sobic.002G277200, Sobic.009G095560, Sobic.003G024800, Sobic.001G227700, Sobic.010G030200, Sobic.003G023600, Sobic.010G125866, Sobic.009G099450, Sobic.006G037700, Sobic.009G155800, Sobic.002G094600, Sobic.010G150325, Sobic.010G138800, Sobic.001G219600, Sobic.002G045900, Sobic.008G168200, Sobic.003G245401, Sobic.008G165233, Sobic.005G230300, Sobic.006G049450, Sobic.005G110559, Sobic.001G433300, Sobic.007G085600,
Sobic.003G124400, Sobic.007G039700, Sobic.001G452300, Sobic.007G161200, Sobic.010G080500, Sobic.002G343901, Sobic.009G101250, Sobic.001G520300, Sobic.003G203900, Sobic.008G164700, Sobic.001G183000, Sobic.002G079400, Sobic.002G370100, Sobic.003G413400, Sobic.005G201800, Sobic.006G196800, Sobic.005G003100, Sobic.005G223200, Sobic.004G099100, Sobic.004G130850, Sobic.010G024200, Sobic.010G116300, Sobic.007G158700, Sobic.009G009800, Sobic.005G152250,
Sobic.010G056800, Sobic.004G195000, Sobic.010G101600, Sobic.003G266100, Sobic.002G023400, Sobic.003G435400, Sobic.004G068750, Sobic.006G158400, Sobic.001G013800, Sobic.009G161600, Sobic.010G137700, Sobic.003G057600, Sobic.002G160200, Sobic.010G054900, Sobic.009G189800, Sobic.007G099700, Sobic.002G058000, Sobic.004G078800, Sobic.004G098650, Sobic.002G022800, Sobic.001G199900, Sobic.004G160200, Sobic.006G204500, Sobic.005G187000, Sobic.007G086032,
Sobic.005G230800, Sobic.006G000100, Sobic.002G399700, Sobic.009G020100, Sobic.002G051500, Sobic.004G144466, Sobic.008G095900, Sobic.001G312350, Sobic.001G361200, Sobic.002G099200, Sobic.004G008900, Sobic.001G216001, Sobic.002G361300, Sobic.007G077600, Sobic.002G083000, Sobic.004G127650, Sobic.007G220300, Sobic.003G247500, Sobic.010G078800, Sobic.001G194000, Sobic.003G116900, Sobic.001G085450, Sobic.004G156500, Sobic.007G200200, Sobic.001G129100,
Sobic.006G105300, Sobic.009G248500, Sobic.005G013700, Sobic.007G119101, Sobic.004G196300, Sobic.001G179560, Sobic.001G222400, Sobic.002G074800, Sobic.002G355900, Sobic.001G298900, Sobic.003G184732, Sobic.009G117300, Sobic.007G039884, Sobic.001G063300, Sobic.001G178200, Sobic.006G082800, Sobic.002G110100, Sobic.006G014200, Sobic.010G241100, Sobic.002G117000, Sobic.002G257001, Sobic.008G019000, Sobic.010G098700, Sobic.002G211600, Sobic.005G050200,
Sobic.010G136450, Sobic.002G129300, Sobic.001G494300, Sobic.007G045700, Sobic.003G227000, Sobic.005G159500, Sobic.001G437300, Sobic.003G384700, Sobic.003G111500, Sobic.006G152801, Sobic.003G205501, Sobic.001G028000, Sobic.006G174050, Sobic.009G144300, Sobic.005G195750, Sobic.008G092300, Sobic.010G152500, Sobic.004G115900, Sobic.001G289800, Sobic.009G072366, Sobic.009G215500, Sobic.008G067400, Sobic.002G347600, Sobic.005G074700, Sobic.004G280401,
Sobic.010G086700, Sobic.003G280200, Sobic.001G510800, Sobic.009G105050, Sobic.010G074920, Sobic.004G078000, Sobic.008G138900, Sobic.003G045600, Sobic.007G112100, Sobic.002G128000, Sobic.010G124200, Sobic.006G198400, Sobic.008G012400, Sobic.003G340900, Sobic.005G021500, Sobic.006G166000, Sobic.002G132701, Sobic.003G391500, Sobic.009G161300, Sobic.003G036700, Sobic.001G335900, Sobic.001G084133, Sobic.002G276100, Sobic.002G032400, Sobic.008G086500,
Sobic.010G056900, Sobic.003G036200, Sobic.006G033001, Sobic.008G093300, Sobic.001G533600, Sobic.006G232000, Sobic.004G321600, Sobic.007G069900, Sobic.002G302900, Sobic.007G201400, Sobic.007G094801, Sobic.005G192300, Sobic.010G191750, Sobic.003G438800, Sobic.007G119750, Sobic.001G252800, Sobic.009G085250, Sobic.001G298700, Sobic.005G123900, Sobic.005G217832, Sobic.004G007300, Sobic.008G057100, Sobic.008G114000, Sobic.003G356300, Sobic.001G082000,
Sobic.001G072550, Sobic.009G072333, Sobic.009G172300, Sobic.002G397500, Sobic.010G056600, Sobic.009G071401, Sobic.001G049500, Sobic.008G171600, Sobic.009G032500, Sobic.008G051500, Sobic.007G212800, Sobic.010G125800, Sobic.007G210100, Sobic.009G109775, Sobic.002G098850, Sobic.001G131900, Sobic.009G172200, Sobic.005G096450, Sobic.001G380000, Sobic.001G178100, Sobic.008G048900, Sobic.005G042250, Sobic.007G060300, Sobic.009G040400, Sobic.003G292500,
Sobic.010G036500, Sobic.008G165800, Sobic.007G034500, Sobic.005G061066, Sobic.002G372600, Sobic.008G157400, Sobic.009G119100, Sobic.005G001700, Sobic.008G075500, Sobic.008G090701, Sobic.010G083550, Sobic.009G178400, Sobic.010G152250, Sobic.004G151500, Sobic.004G007133, Sobic.005G220620, Sobic.002G049800, Sobic.006G240300, Sobic.002G055200, Sobic.010G165975, Sobic.007G055800, Sobic.001G098400, Sobic.001G175900, Sobic.009G042100, Sobic.005G031200,
Sobic.006G231600
